# Secondary metabolism > terpenoids > cycloartenol biosynthesis > cycloartenol synthase

Organism: Lolium perenne
Source: MapMan bin assignment (PLAZA 5.0)

Genes assigned to this bin (1):
- V3.Lp_chr6_0G2662

Identifier: 9.1.5.3
Parent bin: Secondary metabolism > terpenoids > cycloartenol biosynthesis
